L-lysine biosynthesis via DAP pathway in Flavobacterium zepuense

Class: Amino-acid biosynthesis. Proteins placed by automatic annotation (unreviewed entries).

Sub-pathway: (S)-tetrahydrodipicolinate from L-aspartate
Step 1 of 4: aspartate kinase (EC 2.7.2.4). Genes: FMM05_17925 (A0A552UVV9)
  L-aspartate + ATP = 4-phospho-L-aspartate + ADP [RHEA:23776]
Step 1 of 4: aspartate kinase (EC 2.7.2.4); homoserine dehydrogenase (EC 1.1.1.3). Genes: thrA (FMM05_01750, A0A552VA74)
  L-aspartate + ATP = 4-phospho-L-aspartate + ADP [RHEA:23776]
  L-homoserine + NAD(+) = L-aspartate 4-semialdehyde + NADH + H(+) [RHEA:15757]
  L-homoserine + NADP(+) = L-aspartate 4-semialdehyde + NADPH + H(+) [RHEA:15761]
Step 2 of 4: aspartate-semialdehyde dehydrogenase (EC 1.2.1.11). Genes: asd (FMM05_18130, A0A552UW20)
  L-aspartate 4-semialdehyde + phosphate + NADP(+) = 4-phospho-L-aspartate + NADPH + H(+) [RHEA:24284]
Step 3 of 4: 4-hydroxy-tetrahydrodipicolinate synthase (EC 4.3.3.7). Genes: dapA (FMM05_15555, A0A552UXZ1)
  L-aspartate 4-semialdehyde + pyruvate = (2S,4S)-4-hydroxy-2,3,4,5-tetrahydrodipicolinate + H2O + H(+) [RHEA:34171]
Step 4 of 4: 4-hydroxy-tetrahydrodipicolinate reductase (EC 1.17.1.8). Genes: dapB (FMM05_09435, A0A552V2P2)
  (S)-2,3,4,5-tetrahydrodipicolinate + NADP(+) + H2O = (2S,4S)-4-hydroxy-2,3,4,5-tetrahydrodipicolinate + NADPH + H(+) [RHEA:35331]
  (S)-2,3,4,5-tetrahydrodipicolinate + NAD(+) + H2O = (2S,4S)-4-hydroxy-2,3,4,5-tetrahydrodipicolinate + NADH + H(+) [RHEA:35323]

Sub-pathway: DL-2,6-diaminopimelate from LL-2,6-diaminopimelate
Step 1 of 1: diaminopimelate epimerase (EC 5.1.1.7). Genes: dapF (FMM05_12935, A0A552UZD0)
  (2S,6S)-2,6-diaminopimelate = meso-2,6-diaminopimelate [RHEA:15393]

Sub-pathway: L-lysine from DL-2,6-diaminopimelate
Step 1 of 1: diaminopimelate decarboxylase (EC 4.1.1.20). Genes: lysA (FMM05_01690, A0A552VA67)
  meso-2,6-diaminopimelate + H(+) = L-lysine + CO2 [RHEA:15101]
